HSFA7/ HSFA6B-regulatory network-induced by drought and ABA.

Organism: Ficus carica
Source: Plant Reactome R-FCR-9623703

Inferred computationally, by protein orthology, from the curated rice pathway; names of forms and residue numbers follow that pathway's proteins.

Parent pathway: Response to Drought
Sub-pathways:
- Abscisic acid (ABA) mediated signaling

Participating genes (sub-pathways included) (12): FCD_00000091, FCD_00002202, FCD_00003767, FCD_00005474, FCD_00006779, FCD_00010719, FCD_00014391, FCD_00019352, FCD_00020109, FCD_00023050, FCD_00024497, FCD_00030318